EMBL GEMs Oceanibulbus indolifex HEL 45: Transport, Outer Membrane
Organism: Oceanibulbus indolifex HEL 45
16 reactions and 4 genes.
The model file names no subsystems; reactions are grouped by the subsystem or pathway that their identifiers have in BiGG, VMH, KEGG or MetaCyc, so a group may be only a fragment of its pathway.

1. 4-hydroxybenzaldehyde transport via diffusion (extracellular to periplasm) (4HBALDtex)
   4-Hydroxybenzaldehyde [extracellular space] <-> 4-Hydroxybenzaldehyde [periplasm]
   Genes: WP_007118940.1

2. Adenosine transport via diffusion (extracellular to periplasm) (ADNtex)
   Adenosine [extracellular space] <-> Adenosine [periplasm]

3. Arsenate transporter (extracellular to periplasm) (ASO4tex)
   Arsenate [extracellular space] <-> Arsenate [periplasm]
   Genes: WP_007118940.1

4. Butanol transport via diffusion (extracellular to periplasm) (BTOHtex)
   Butanol [extracellular space] <-> Butanol [periplasm]
   Genes: WP_007118940.1

5. Benzaldehyde transport via diffusion (Extra-organism to periplasm) (BZALtex)
   Benzaldehyde [periplasm] <-> Benzaldehyde [extracellular space]
   Genes: WP_007118940.1

6. Guanine transport via diffusion (extracellular to periplasm) (GUAtex)
   Guanine [extracellular space] <-> Guanine [periplasm]
   Genes: WP_007118940.1

7. 4-hydroxyphenylacetate transport via diffusion (extracellular to periplasm) (HPAtex)
   4-Hydroxyphenylacetate [extracellular space] <-> 4-Hydroxyphenylacetate [periplasm]

8. KDO(2)-lipid IV A transport via vector (periplasm to extracellular) (K2L4Atex)
   KDO(2)-lipid IV(A) [periplasm] -> KDO(2)-lipid IV(A) [extracellular space]

9. Oxalate:Formate antiporter (extracellular to periplasm) (OXFOtex)
   Oxalate [extracellular space] <-> Oxalate [periplasm]
   Genes: WP_007118940.1

10. Toluene  outer membrane porin transport (TOLtex)
   Toluene [extracellular space] <-> Toluene [periplasm]
   Genes: WP_007118940.1

11. Uridine transport via diffusion (extracellular to periplasm) (URItex)
   Uridine [extracellular space] <-> Uridine [periplasm]

12. Vanillin transport via diffusion  extracellular to periplasm (VANLNtex)
   Vanillin [extracellular space] <-> Vanillin [periplasm]

13. Novobiocin transport via diffusion (extracellular to periplasm) (NOVBCNtex)
   Novobiocin [extracellular space] <-> Novobiocin [periplasm]
   Genes: none (spontaneous)

14. Novobiocin transport via TolC system (NOVBCNtpp)
   H+ [periplasm] + Novobiocin [periplasm] -> H+ [cytosol] + Novobiocin [extracellular space]
   Genes: WP_007119197.1 and WP_007120773.1 and WP_083804517.1

15. Rifampin transport via diffusion (extracellular to periplasm) (RFAMPtex)
   Rifampin [extracellular space] <-> Rifampin [periplasm]
   Genes: none (spontaneous)

16. Rifampin transport via TolC system (RFAMPtpp)
   H+ [periplasm] + Rifampin [periplasm] -> H+ [cytosol] + Rifampin [extracellular space]
   Genes: WP_007119197.1 and WP_007120773.1 and WP_083804517.1